Organism: Salvia bowleyana
Source: MapMan bin assignment (PLAZA 5.0)

Component (1):
SalBow2G1212

Component (2):
SalBow5G2484, SalBow5G4900

MapMan bin: Cell cycle organisation > mitosis and meiosis > meiotic recombination > meiotic crossover > class II interference-insensitive crossover pathway > MUS81-dependent pathway > MUS81-EME1 Holliday junction cleavage heterodimer
Identifier: 13.3.5.5.2.1.1
Parent bin: Cell cycle organisation > mitosis and meiosis > meiotic recombination > meiotic crossover > class II interference-insensitive crossover pathway > MUS81-dependent pathway
Child terms with annotated genes: Cell cycle organisation > mitosis and meiosis > meiotic recombination > meiotic crossover > class II interference-insensitive crossover pathway > MUS81-dependent pathway > MUS81-EME1 Holliday junction cleavage heterodimer > component MUS81 (1); Cell cycle organisation > mitosis and meiosis > meiotic recombination > meiotic crossover > class II interference-insensitive crossover pathway > MUS81-dependent pathway > MUS81-EME1 Holliday junction cleavage heterodimer > component EME1 (2)
